RNA processing > pre-mRNA splicing > U2-type-intron-specific major spliceosome > U4/U6 small nuclear ribonucleoprotein particle (snRNP) > protein factor (PRPF31)
Asparagus officinalis, MapMan bin assignment (PLAZA 5.0)

Identifier: 16.2.1.3.3
Parent bin: RNA processing > pre-mRNA splicing > U2-type-intron-specific major spliceosome > U4/U6 small nuclear ribonucleoprotein particle (snRNP)

Genes assigned to this bin (1):
- evm.TU.AsparagusV1_03.1457.V1.1
